Protoporphyrin-IX biosynthesis in Ceraceosorus guamensis

Class: Porphyrin-containing compound metabolism. Proteins placed by automatic annotation (unreviewed entries).

Sub-pathway: coproporphyrinogen-III from 5-aminolevulinate
Step 1 of 4: porphobilinogen synthase (EC 4.2.1.24). Genes: IE81DRAFT_346586 (A0A316W0Y8)
  2 5-aminolevulinate = porphobilinogen + 2 H2O + H(+) [RHEA:24064]
Step 4 of 4: uroporphyrinogen decarboxylase (EC 4.1.1.37). Genes: IE81DRAFT_325539 (A0A316VSA8)
  uroporphyrinogen III + 4 H(+) = coproporphyrinogen III + 4 CO2 [RHEA:19865]

Sub-pathway: protoporphyrin-IX from protoporphyrinogen-IX
Step 1 of 1: protoporphyrinogen oxidase (EC 1.3.3.4). Genes: IE81DRAFT_320909 (A0A316W725)
  protoporphyrinogen IX + 3 O2 = protoporphyrin IX + 3 H2O2 [RHEA:25576]

Not placed at a step:
Other members. Genes: IE81DRAFT_15494 (A0A316VTR1), IE81DRAFT_342325 (A0A316VUW3), IE81DRAFT_298817 (A0A316W455)
